Organism: Morganella morganii subsp. morganii KT
Category: Metabolite Pathway / Metabolic
Propagated by homology from SMP0000993

Reactions among these elements:
1. DL-O-Phosphoserine + Water => Phosphate + L-Serine; enzyme: phosphoserine phosphatase
2. L-Serine + Acetyl-CoA => Coenzyme A + O-Acetylserine; enzyme: serine acetyltransferase, Serine acetyltransferase
3. O-Acetylserine + Hydrogen sulfide => Hydrogen Ion + Acetic acid + L-Cysteine; enzyme: cysteine synthase
4. O-Acetylserine => Hydrogen Ion + Acetic acid + L-Cysteine; enzyme: cysteine synthase

Proteins:
Quinone oxidoreductase; Phosphoserine phosphatase; Serine acetyltransferase; Cysteine synthase

Genes in the diagram:
MU9_2974, MU9_737, MU9_822, MU9_553, MU9_2235

Compounds and other labels in the diagram:
2-Aminomalonate semialdehyde; 3-Phosphoglyceric acid; Acetic acid; Acetyl-CoA; Coenzyme A; DL-O-Phosphoserine; Hydrogen Ion; Hydrogen sulfide; L-Cysteine; L-Glutamic acid; L-Serine; NAD; NADH; NADP; NADPH; O-Acetylserine; Oxoglutaric acid; Phosphate; Phosphohydroxypyruvic acid; Water

Description:
The pathway starts with a 3-phosphoglyceric acid interacting with an NAD driven D-3-phosphoglycerate dehydrogenase / α-ketoglutarate reductase resulting in an NADH, a hydrogen ion and a phosphohydroxypyruvic acid. This compound then interacts with an L-glutamic acid through a 3-phosphoserine aminotransferase / phosphohydroxythreonine aminotransferase resulting in a oxoglutaric acid and a DL-D-phosphoserine. The latter compound then interacts with a water molecule through a phosphoserine phosphatase resulting in a phosphate and an L-serine. The L-serine interacts with an acetyl-coa through a serine acetyltransferase resulting in a release of a Coenzyme A and a O-Acetylserine. The O-acetylserine then interacts with a hydrogen sulfide through a O-acetylserine sulfhydrylase A resulting in an acetic acid, a hydrogen ion and an L-cysteine

Pathway: Secondary Metabolites: Cysteine Biosynthesis from Serine (SMP0645316)